Pathway: Nitrogen metabolism - Staphylococcus hsinchuensis
KEGG pathway shsi00910
Organism: Staphylococcus hsinchuensis (Prokaryotes > Bacteria > Bacilli > Staphylococcus)
Derived from the reference map by orthology, which does not show that the pathway is active here.
Only part of this genome's gene assignments is listed here.
Class: Metabolism > Energy metabolism

The biological process of the nitrogen cycle is a complex interplay among different microorganisms catalyzing different reactions, where nitrogen is found in various oxidation states ranging from +5 in nitrate to -3 in ammonia. The core nitrogen cycle involves four reduction pathways and two oxidation pathways. Nitrogen fixation is the process of reducing atmospheric molecular nitrogen to ammonia, a biologically useful reduced form incorporated into amino acids and other vital compounds. The ability of fixing atmospheric nitrogen by the nitrogenase enzyme complex is present in restricted prokaryotes (diazotrophs). The other reduction pathways are assimilatory nitrate reduction and dissimilatory nitrate reduction both for conversion to ammonia, and denitrification. Denitrification is a respiration in which nitrate or nitrite is reduced as a terminal electron acceptor under low oxygen or anoxic conditions, producing gaseous nitrogen compounds (N2, NO and N2O) to the atmosphere. The two oxidation pathways are nitrification and anaerobic ammonium oxidation (anammox). Nitrification is the oxidation of ammonia (NH3) with oxygen into nitrite followed by the oxidation of nitrite into nitrate. The first step is performed by ammonia-oxidizing microorganisms (e.g., Nitrosomonas and Nitrosococcus) and the second step by nitrite-oxidizing microorganisms (e.g., Nitrobacter). Anammox is a biochemical process of oxidizing ammonium (NH4+) into dinitrogen gas (N2) using nitrite as an electron acceptor. It occurs in the anammoxosome, a membrane bound compartment inside the cytoplasm, of anammox bacteria (e.g., Planctomycetes).

## Reactions
  Ammonia => L-Glutamine. ATP + L-Glutamate + Ammonia <=> ADP + Orthophosphate + L-Glutamine (R00253, EC 6.3.1.2). Catalysed by glutamine synthetase: glnA (QQM35_07840).
  L-Glutamate <=> Ammonia. L-Glutamate + NAD+ + H2O <=> 2-Oxoglutarate + Ammonia + NADH + H+ (R00243, EC 1.4.1.2). Catalysed by glutamate dehydrogenase: QQM35_06235.
  L-Glutamate <=> Ammonia. L-Glutamate + NADP+ + H2O <=> 2-Oxoglutarate + Ammonia + NADPH + H+ (R00248, EC 1.4.1.13). Catalysed by glutamate synthase (NADPH) large chain: gltB (QQM35_03830).
  L-Glutamine => L-Glutamate. 2 L-Glutamate + NADP+ <=> L-Glutamine + 2-Oxoglutarate + NADPH + H+ (R00114, EC 1.4.1.13). Catalysed by glutamate synthase (NADPH) large chain: gltB.
